Sulfate assimilation in Chordeiles acutipennis

Class: Sulfur metabolism. Proteins placed by automatic annotation (unreviewed entries).

Other members. Genes: Papss1 (CHOACU_R08162, A0A7L0TTQ1), Papss2 (CHOACU_R02690, A0A7L0UEH4)
